EMBL GEMs Thermobifida fusca YX: Glycerophospholipid metabolism
Organism: Thermobifida fusca YX
77 reactions and 19 genes.
The model file names no subsystems; reactions are grouped by the subsystem or pathway that their identifiers have in BiGG, VMH, KEGG or MetaCyc, so a group may be only a fragment of its pathway.

1. Acyl-(acyl carrier protein):phosphate acyltransferase (C12:0) (ACPPAT120)
   Dodecanoyl-ACP (n-C12:0ACP) + H+ + Phosphate → Acyl carrier protein + Dodecanoly-phosphate (n-C12:0)  (cytosol)
   Genes: plsX [WP_011290718_1]

2. Acylphosphatase (C12:0) (APH120)
   Dodecanoly-phosphate (n-C12:0) + H2O → Dodecanoate (n-C12:0) + 2 H+ + Phosphate  (cytosol)
   Genes: TFU_RS15720 [WP_011291100_1]

3. 2-acyl-glycerophospho-ethanolamine acyltransferase (n-C12:0) (2AGPEAT120)
   2-Acyl-sn-glycero-3-phosphoethanolamine (n-C12:0) + ATP + Dodecanoate (n-C12:0) → AMP + Phosphatidylethanolamine (didodecanoyl, n-C12:0) + Diphosphate  (cytosol)
   Genes: TFU_RS01205 [WP_011290689_1] or TFU_RS05150 [WP_011291478_1]

4. 2-acyl-glycerophospho-glycerol acyltransferase (n-C12:0) (2AGPGAT120)
   2-Acyl-sn-glycero-3-phosphoglycerol (n-C12:0) + ATP + Dodecanoate (n-C12:0) → AMP + Phosphatidylglycerol (didodecanoyl, n-C12:0) + Diphosphate  (cytosol)
   Genes: TFU_RS01205 [WP_011290689_1] or TFU_RS05150 [WP_011291478_1]

5. Acyl-(acyl carrier protein):phosphate acyltransferase (C14:0) (ACPPAT140)
   H+ + Myristoyl-ACP (n-C14:0ACP) + Phosphate → Acyl carrier protein + Tetradecanoyl-phosphate (n-C14:0)  (cytosol)
   Genes: plsX [WP_011290718_1]

6. Acylphosphatase (C14:0) (APH140)
   H2O + Tetradecanoyl-phosphate (n-C14:0) → 2 H+ + Phosphate + Tetradecanoate (n-C14:0)  (cytosol)
   Genes: TFU_RS15720 [WP_011291100_1]

7. 2-acyl-glycerophospho-ethanolamine acyltransferase (n-C14:0) (2AGPEAT140)
   2-Acyl-sn-glycero-3-phosphoethanolamine (n-C14:0) + ATP + Tetradecanoate (n-C14:0) → AMP + Phosphatidylethanolamine (ditetradecanoyl, n-C14:0) + Diphosphate  (cytosol)
   Genes: TFU_RS01205 [WP_011290689_1] or TFU_RS05150 [WP_011291478_1]

8. 2-acyl-glycerophospho-glycerol acyltransferase (n-C14:0) (2AGPGAT140)
   2-Acyl-sn-glycero-3-phosphoglycerol (n-C14:0) + ATP + Tetradecanoate (n-C14:0) → AMP + Phosphatidylglycerol (ditetradecanoyl, n-C14:0) + Diphosphate  (cytosol)
   Genes: TFU_RS01205 [WP_011290689_1] or TFU_RS05150 [WP_011291478_1]

9. Acyl-(acyl carrier protein):phosphate acyltransferase (C14:1) (ACPPAT141)
   H+ + Phosphate + Cis-tetradec-7-enoyl-[acyl-carrier protein] (n-C14:1) → Acyl carrier protein + Tetradecanoyl-phosphate (n-C14:1)  (cytosol)
   Genes: plsX [WP_011290718_1]

10. Acylphosphatase (C14:1) (APH141)
   H2O + Tetradecanoyl-phosphate (n-C14:1) → 2 H+ + Phosphate + Tetradecenoate (n-C14:1)  (cytosol)
   Genes: TFU_RS15720 [WP_011291100_1]

11. 2-acyl-glycerophospho-ethanolamine acyltransferase (n-C14:1) (2AGPEAT141)
   2-Acyl-sn-glycero-3-phosphoethanolamine (n-C14:1) + ATP + Tetradecenoate (n-C14:1) → AMP + Phosphatidylethanolamine (ditetradec-7-enoyl, n-C14:1) + Diphosphate  (cytosol)
   Genes: TFU_RS01205 [WP_011290689_1] or TFU_RS05150 [WP_011291478_1]

12. 2-acyl-glycerophospho-glycerol acyltransferase (n-C14:1) (2AGPGAT141)
   2-Acyl-sn-glycero-3-phosphoglycerol (n-C14:1) + ATP + Tetradecenoate (n-C14:1) → AMP + Phosphatidylglycerol (ditetradec-7-enoyl, n-C14:1) + Diphosphate  (cytosol)
   Genes: TFU_RS01205 [WP_011290689_1] or TFU_RS05150 [WP_011291478_1]

13. Acyl-(acyl carrier protein):phosphate acyltransferase (C16:0) (ACPPAT160)
   H+ + Palmitoyl-ACP (n-C16:0ACP) + Phosphate → Acyl carrier protein + Hexadecanoyl-phosphate (n-C16:0)  (cytosol)
   Genes: plsX [WP_011290718_1]

14. Acylphosphatase (C16:0) (APH160)
   H2O + Hexadecanoyl-phosphate (n-C16:0) → 2 H+ + Hexadecanoate (n-C16:0) + Phosphate  (cytosol)
   Genes: TFU_RS15720 [WP_011291100_1]

15. 2-acyl-glycerophospho-ethanolamine acyltransferase (n-C16:0) (2AGPEAT160), EC 2.3.1.40
   2-Acyl-sn-glycero-3-phosphoethanolamine (n-C16:0) + ATP + Hexadecanoate (n-C16:0) → AMP + Phosphatidylethanolamine (dihexadecanoyl, n-C16:0) + Diphosphate  (cytosol)
   Genes: TFU_RS01205 [WP_011290689_1] or TFU_RS05150 [WP_011291478_1]

16. 2-acyl-glycerophospho-glycerol acyltransferase (n-C16:0) (2AGPGAT160)
   2-Acyl-sn-glycero-3-phosphoglycerol (n-C16:0) + ATP + Hexadecanoate (n-C16:0) → AMP + Phosphatidylglycerol (dihexadecanoyl, n-C16:0) + Diphosphate  (cytosol)
   Genes: TFU_RS01205 [WP_011290689_1] or TFU_RS05150 [WP_011291478_1]

17. Acyl-(acyl carrier protein):phosphate acyltransferase (C16:1) (ACPPAT161)
   H+ + Cis-hexadec-9-enoyl-[acyl-carrier protein] (n-C16:1) + Phosphate → Acyl carrier protein + Hexadecanoyl-phosphate (n-C16:1)  (cytosol)
   Genes: plsX [WP_011290718_1]

18. Acylphosphatase (C16:1) (APH161)
   H2O + Hexadecanoyl-phosphate (n-C16:1) → 2 H+ + Hexadecenoate (n-C16:1) + Phosphate  (cytosol)
   Genes: TFU_RS15720 [WP_011291100_1]

19. 2-acyl-glycerophospho-ethanolamine acyltransferase (n-C16:1) (2AGPEAT161)
   2-Acyl-sn-glycero-3-phosphoethanolamine (n-C16:1) + ATP + Hexadecenoate (n-C16:1) → AMP + Phosphatidylethanolamine (dihexadec-9enoyl, n-C16:1) + Diphosphate  (cytosol)
   Genes: TFU_RS01205 [WP_011290689_1] or TFU_RS05150 [WP_011291478_1]

20. 2-acyl-glycerophospho-glycerol acyltransferase (n-C16:1) (2AGPGAT161)
   2-Acyl-sn-glycero-3-phosphoglycerol (n-C16:1) + ATP + Hexadecenoate (n-C16:1) → AMP + Phosphatidylglycerol (dihexadec-9-enoyl, n-C16:1) + Diphosphate  (cytosol)
   Genes: TFU_RS01205 [WP_011290689_1] or TFU_RS05150 [WP_011291478_1]

21. Acyl-(acyl carrier protein):phosphate acyltransferase (C18:0) (ACPPAT180)
   H+ + Octadecanoyl-ACP (n-C18:0ACP) + Phosphate → Acyl carrier protein + Octadecanoyl-phosphate (n-C18:0)  (cytosol)
   Genes: plsX [WP_011290718_1]

22. Acylphosphatase (C18:0) (APH180)
   H2O + Octadecanoyl-phosphate (n-C18:0) → 2 H+ + Octadecanoate (n-C18:0) + Phosphate  (cytosol)
   Genes: TFU_RS15720 [WP_011291100_1]

23. 2-acyl-glycerophospho-ethanolamine acyltransferase (n-C18:0) (2AGPEAT180), EC 2.3.1.40
   2-Acyl-sn-glycero-3-phosphoethanolamine (n-C18:0) + ATP + Octadecanoate (n-C18:0) → AMP + Phosphatidylethanolamine (dioctadecanoyl, n-C18:0) + Diphosphate  (cytosol)
   Genes: TFU_RS01205 [WP_011290689_1] or TFU_RS05150 [WP_011291478_1]

24. 2-acyl-glycerophospho-glycerol acyltransferase (n-C18:0) (2AGPGAT180)
   2-Acyl-sn-glycero-3-phosphoglycerol (n-C18:0) + ATP + Octadecanoate (n-C18:0) → AMP + Phosphatidylglycerol (dioctadecanoyl, n-C18:0) + Diphosphate  (cytosol)
   Genes: TFU_RS01205 [WP_011290689_1] or TFU_RS05150 [WP_011291478_1]

25. Acyl-(acyl carrier protein):phosphate acyltransferase (C18:1) (ACPPAT181)
   H+ + Cis-octadec-11-enoyl-[acyl-carrier protein] (n-C18:1) + Phosphate → Acyl carrier protein + Octadecanoyl-phosphate (n-C18:1)  (cytosol)
   Genes: plsX [WP_011290718_1]

26. Acylphosphatase (C18:1) (APH181)
   H2O + Octadecanoyl-phosphate (n-C18:1) → 2 H+ + Octadecenoate (n-C18:1) + Phosphate  (cytosol)
   Genes: TFU_RS15720 [WP_011291100_1]

27. 2-acyl-glycerophospho-ethanolamine acyltransferase (n-C18:1) (2AGPEAT181)
   2-Acyl-sn-glycero-3-phosphoethanolamine (n-C18:1) + ATP + Octadecenoate (n-C18:1) → AMP + Phosphatidylethanolamine (dioctadec-11-enoyl, n-C18:1) + Diphosphate  (cytosol)
   Genes: TFU_RS01205 [WP_011290689_1] or TFU_RS05150 [WP_011291478_1]

28. 2-acyl-glycerophospho-glycerol acyltransferase (n-C18:1) (2AGPGAT181)
   2-Acyl-sn-glycero-3-phosphoglycerol (n-C18:1) + ATP + Octadecenoate (n-C18:1) → AMP + Phosphatidylglycerol (dioctadec-11-enoyl, n-C18:1) + Diphosphate  (cytosol)
   Genes: TFU_RS01205 [WP_011290689_1] or TFU_RS05150 [WP_011291478_1]

29. Aldose reductase (acetol) (ALR4x)
   Acetol + H+ + Nicotinamide adenine dinucleotide - reduced → (R)-Propane-1,2-diol + Nicotinamide adenine dinucleotide  (cytosol)
   Genes: TFU_RS13930 [WP_011293224_1]

30. Diacylglycerol kinase (n-C12:0) (DAGK120)
   1,2-Diacyl-sn-glycerol (didodecanoyl, n-C12:0) + ATP → ADP + H+ + 1,2-didodecanoyl-sn-glycerol 3-phosphate  (cytosol)
   Genes: TFU_RS08705 [WP_011292192_1]

31. Diacylglycerol kinase (n-C14:0) (DAGK140)
   1,2-Diacyl-sn-glycerol (ditetradecanoyl, n-C14:0) + ATP → ADP + H+ + 1,2-ditetradecanoyl-sn-glycerol 3-phosphate  (cytosol)
   Genes: TFU_RS08705 [WP_011292192_1]

32. Diacylglycerol kinase (n-C14:1) (DAGK141)
   1,2-Diacyl-sn-glycerol (ditetradec-7-enoyl, n-C14:1) + ATP → ADP + H+ + 1,2-ditetradec-7-enoyl-sn-glycerol 3-phosphate  (cytosol)
   Genes: TFU_RS08705 [WP_011292192_1]

33. Diacylglycerol kinase (n-C16:0) (DAGK160), EC 2.7.1.107
   1,2-Diacyl-sn-glycerol (dihexadecanoyl, n-C16:0) + ATP → ADP + H+ + 1,2-dihexadecanoyl-sn-glycerol 3-phosphate  (cytosol)
   Genes: TFU_RS08705 [WP_011292192_1] or WP_011292790.1

34. CDP-diacylglycerol synthetase (n-C16:0) (DASYN160), EC 2.7.7.41
   CTP + H+ + 1,2-dihexadecanoyl-sn-glycerol 3-phosphate → CDP-1,2-dihexadecanoylglycerol + Diphosphate  (cytosol)
   Genes: TFU_RS03400 [WP_011291127_1]

35. CDPPT160
   CDP-1,2-dihexadecanoylglycerol + Myo-Inositol → CMP + H+ + Phosphatidyl 1D myo inositol  (cytosol)
   Genes: WP_011292526.1

36. Phosphatidylglycerol synthase (n-C16:0) (PGSA160), EC 2.7.8.5
   CDP-1,2-dihexadecanoylglycerol + Glycerol 3-phosphate → CMP + H+ + Phosphatidylglycerophosphate (dihexadecanoyl, n-C16:0)  (cytosol)
   Genes: pgsA [WP_011291243_1] or clsA [WP_011291827_1]

37. Phosphatidylserine syntase (n-C16:0) (PSSA160), EC 2.7.8.8
   CDP-1,2-dihexadecanoylglycerol + L-Serine → CMP + H+ + Phosphatidylserine (dihexadecanoyl, n-C16:0)  (cytosol)

38. Phosphatidylserine decarboxylase (n-C16:0) (PSD160), EC 4.1.1.65
   H+ + Phosphatidylserine (dihexadecanoyl, n-C16:0) → CO2 + Phosphatidylethanolamine (dihexadecanoyl, n-C16:0)  (cytosol)

39. Diacylglycerol kinase (n-C16:1) (DAGK161)
   1,2-Diacyl-sn-glycerol (dihexadec-9-enoyl, n-C16:1) + ATP → ADP + H+ + 1,2-dihexadec-9-enoyl-sn-glycerol 3-phosphate  (cytosol)
   Genes: TFU_RS08705 [WP_011292192_1]

40. Diacylglycerol kinase (n-C18:0) (DAGK180)
   1,2-Diacyl-sn-glycerol (dioctadecanoyl, n-C18:0) + ATP → ADP + H+ + 1,2-dioctadecanoyl-sn-glycerol 3-phosphate  (cytosol)
   Genes: TFU_RS08705 [WP_011292192_1]

41. CDP-diacylglycerol synthetase (n-C18:0) (DASYN180), EC 2.7.7.41
   CTP + H+ + 1,2-dioctadecanoyl-sn-glycerol 3-phosphate → CDP-1,2-dioctadecanoylglycerol + Diphosphate  (cytosol)

42. Phosphatidylserine syntase (n-C18:0) (PSSA180), EC 2.7.8.8
   CDP-1,2-dioctadecanoylglycerol + L-Serine → CMP + H+ + Phosphatidylserine (dioctadecanoyl, n-C18:0)  (cytosol)

43. Phosphatidylserine decarboxylase (n-C18:0) (PSD180), EC 4.1.1.65
   H+ + Phosphatidylserine (dioctadecanoyl, n-C18:0) → CO2 + Phosphatidylethanolamine (dioctadecanoyl, n-C18:0)  (cytosol)

44. Diacylglycerol kinase (n-C18:1) (DAGK181)
   1,2-Diacyl-sn-glycerol (dioctadec-11-enoyl, n-C18:1) + ATP → ADP + H+ + 1,2-dioctadec-11-enoyl-sn-glycerol 3-phosphate  (cytosol)
   Genes: TFU_RS08705 [WP_011292192_1]

45. Lysophospholipase L2 (2-acylglycerophosphoethanolamine, n-C16:0) (LPLIPAL2E160), EC 3.1.1.5
   2-Acyl-sn-glycero-3-phosphoethanolamine (n-C16:0) + H2O → Sn-Glycero-3-phosphoethanolamine + H+ + Hexadecanoate (n-C16:0)  (cytosol)
   Genes: TFU_RS06690 [WP_011291781_1]

46. Glycerophosphodiester phosphodiesterase (Glycerophosphoethanolamine) (GPDDA2), EC 3.1.4.46
   Sn-Glycero-3-phosphoethanolamine + H2O → Ethanolamine + Glycerol 3-phosphate + H+  (cytosol)
   Genes: TFU_RS01220 [WP_011290692_1] or TFU_RS08660 [WP_011292183_1]

47. Glycerol-3-phosphate acyltransferase (C16:0) (G3PAT160), EC 2.3.1.15
   Glycerol 3-phosphate + Palmitoyl-ACP (n-C16:0ACP) → 1-hexadecanoyl-sn-glycerol 3-phosphate + Acyl carrier protein  (cytosol)

48. 1-hexadecanoyl-sn-glycerol 3-phosphate O-acyltransferase (n-C16:0) (AGPAT160), EC 2.3.1.51
   1-hexadecanoyl-sn-glycerol 3-phosphate + Palmitoyl-ACP (n-C16:0ACP) → Acyl carrier protein + 1,2-dihexadecanoyl-sn-glycerol 3-phosphate  (cytosol)
   Genes: TFU_RS05175 [WP_011291483_1]

49. Glycerol-3-phosphate acyltransferase (C18:0) (G3PAT180), EC 2.3.1.15
   Glycerol 3-phosphate + Octadecanoyl-ACP (n-C18:0ACP) → 1-octadecanoyl-sn-glycerol 3-phosphate + Acyl carrier protein  (cytosol)

50. 1-octadecanoyl-sn-glycerol 3-phosphate O-acyltransferase (n-C18:0) (AGPAT180), EC 2.3.1.51
   1-octadecanoyl-sn-glycerol 3-phosphate + Octadecanoyl-ACP (n-C18:0ACP) → Acyl carrier protein + 1,2-dioctadecanoyl-sn-glycerol 3-phosphate  (cytosol)

51. Glycerol-3-phosphate dehydrogenase (NAD) (G3PD1), EC 1.1.1.94
   Glycerol 3-phosphate + Nicotinamide adenine dinucleotide ⇌ Dihydroxyacetone phosphate + H+ + Nicotinamide adenine dinucleotide - reduced  (cytosol)
   Genes: TFU_RS03165 [WP_011291078_1] or lhgD [WP_038043772_1] or TFU_RS12900 [WP_041428150_1]

52. Lysophospholipase L2 (2-acylglycerophosphoethanolamine, n-C18:0) (LPLIPAL2E180), EC 3.1.1.5
   2-Acyl-sn-glycero-3-phosphoethanolamine (n-C18:0) + H2O → Sn-Glycero-3-phosphoethanolamine + H+ + Octadecanoate (n-C18:0)  (cytosol)
   Genes: TFU_RS06690 [WP_011291781_1]

53. Phosphatidate phosphatase (periplasmic, n-C12:0) (PAPA120pp)
   H2O + 1,2-didodecanoyl-sn-glycerol 3-phosphate → 1,2-Diacyl-sn-glycerol (didodecanoyl, n-C12:0) + Phosphate  (periplasm)

54. Phosphatidate phosphatase (periplasmic, n-C14:0) (PAPA140pp)
   H2O + 1,2-ditetradecanoyl-sn-glycerol 3-phosphate → 1,2-Diacyl-sn-glycerol (ditetradecanoyl, n-C14:0) + Phosphate  (periplasm)

55. Phosphatidate phosphatase (periplasmic, n-C14:1) (PAPA141pp)
   H2O + 1,2-ditetradec-7-enoyl-sn-glycerol 3-phosphate → 1,2-Diacyl-sn-glycerol (ditetradec-7-enoyl, n-C14:1) + Phosphate  (periplasm)

56. Phosphatidate phosphatase (periplasmic, n-C16:1) (PAPA161pp)
   H2O + 1,2-dihexadec-9-enoyl-sn-glycerol 3-phosphate → 1,2-Diacyl-sn-glycerol (dihexadec-9-enoyl, n-C16:1) + Phosphate  (periplasm)

57. Phosphatidate phosphatase (periplasmic, n-C18:0) (PAPA180pp)
   H2O + 1,2-dioctadecanoyl-sn-glycerol 3-phosphate → 1,2-Diacyl-sn-glycerol (dioctadecanoyl, n-C18:0) + Phosphate  (periplasm)

58. Phosphatidate phosphatase (periplasmic, n-C18:1) (PAPA181pp)
   H2O + 1,2-dioctadec-11-enoyl-sn-glycerol 3-phosphate → 1,2-Diacyl-sn-glycerol (dioctadec-11-enoyl, n-C18:1) + Phosphate  (periplasm)

59. Phosphatidylglycerol phosphate phosphatase (periplasm, n-C16:0) (PGPP160pp), EC 3.1.3.27
   H2O + Phosphatidylglycerophosphate (dihexadecanoyl, n-C16:0) → Phosphatidylglycerol (dihexadecanoyl, n-C16:0) + Phosphate  (periplasm)

60. Cardiolipin synthase (periplasmic, n-C16:0) (CLPNS160pp)
   2 Phosphatidylglycerol (dihexadecanoyl, n-C16:0) ⇌ Cardiolipin (tetrahexadecanoyl, n-C16:0) + Glycerol  (periplasm)
   Genes: TFU_RS14010 [WP_011293240_1]

61. Cardiolipin hydrolase (periplasm, n-C16:0) (CLPNH160pp)
   Cardiolipin (tetrahexadecanoyl, n-C16:0) + H2O → H+ + 1,2-dihexadecanoyl-sn-glycerol 3-phosphate + Phosphatidylglycerol (dihexadecanoyl, n-C16:0)  (periplasm)

62. Phosphatidate phosphatase (periplasmic, n-C16:0) (PAPA160pp), EC 3.1.3.4
   H2O + 1,2-dihexadecanoyl-sn-glycerol 3-phosphate → 1,2-Diacyl-sn-glycerol (dihexadecanoyl, n-C16:0) + Phosphate  (periplasm)

63. Phospholipase A1 (phosphatidylglycerol, n-C16:0) (periplasm) (PLIPA1G160pp)
   H2O + Phosphatidylglycerol (dihexadecanoyl, n-C16:0) → 2-Acyl-sn-glycero-3-phosphoglycerol (n-C16:0) + H+ + Hexadecanoate (n-C16:0)  (periplasm)

64. Phospholipase A1 (phosphatidylethanolamine, n-C12:0) (periplasm) (PLIPA1E120pp)
   H2O + Phosphatidylethanolamine (didodecanoyl, n-C12:0) → 2-Acyl-sn-glycero-3-phosphoethanolamine (n-C12:0) + Dodecanoate (n-C12:0) + H+  (periplasm)

65. Phospholipase A1 (phosphatidylethanolamine, n-C14:0) (periplasm) (PLIPA1E140pp)
   H2O + Phosphatidylethanolamine (ditetradecanoyl, n-C14:0) → 2-Acyl-sn-glycero-3-phosphoethanolamine (n-C14:0) + H+ + Tetradecanoate (n-C14:0)  (periplasm)

66. Phospholipase A1 (phosphatidylethanolamine, n-C14:1) (periplasm) (PLIPA1E141pp)
   H2O + Phosphatidylethanolamine (ditetradec-7-enoyl, n-C14:1) → 2-Acyl-sn-glycero-3-phosphoethanolamine (n-C14:1) + H+ + Tetradecenoate (n-C14:1)  (periplasm)

67. Phospholipase A1 (phosphatidylethanolamine, n-C16:0) (periplasm) (PLIPA1E160pp), EC 3.1.1.32
   H2O + Phosphatidylethanolamine (dihexadecanoyl, n-C16:0) → 2-Acyl-sn-glycero-3-phosphoethanolamine (n-C16:0) + H+ + Hexadecanoate (n-C16:0)  (periplasm)

68. Phospholipase A1 (phosphatidylethanolamine, n-C16:1) (periplasm) (PLIPA1E161pp)
   H2O + Phosphatidylethanolamine (dihexadec-9enoyl, n-C16:1) → 2-Acyl-sn-glycero-3-phosphoethanolamine (n-C16:1) + H+ + Hexadecenoate (n-C16:1)  (periplasm)

69. Phospholipase A1 (phosphatidylethanolamine, n-C18:0) (periplasm) (PLIPA1E180pp), EC 3.1.1.32
   H2O + Phosphatidylethanolamine (dioctadecanoyl, n-C18:0) → 2-Acyl-sn-glycero-3-phosphoethanolamine (n-C18:0) + H+ + Octadecanoate (n-C18:0)  (periplasm)

70. Phospholipase A1 (phosphatidylethanolamine, n-C18:1) (periplasm) (PLIPA1E181pp)
   H2O + Phosphatidylethanolamine (dioctadec-11-enoyl, n-C18:1) → 2-Acyl-sn-glycero-3-phosphoethanolamine (n-C18:1) + H+ + Octadecenoate (n-C18:1)  (periplasm)

71. Phospholipase A1 (phosphatidylglycerol, n-C12:0) (periplasm) (PLIPA1G120pp)
   H2O + Phosphatidylglycerol (didodecanoyl, n-C12:0) → 2-Acyl-sn-glycero-3-phosphoglycerol (n-C12:0) + Dodecanoate (n-C12:0) + H+  (periplasm)

72. Phospholipase A1 (phosphatidylglycerol, n-C14:0) (periplasm) (PLIPA1G140pp)
   H2O + Phosphatidylglycerol (ditetradecanoyl, n-C14:0) → 2-Acyl-sn-glycero-3-phosphoglycerol (n-C14:0) + H+ + Tetradecanoate (n-C14:0)  (periplasm)

73. Phospholipase A1 (phosphatidylglycerol, n-C14:1) (periplasm) (PLIPA1G141pp)
   H2O + Phosphatidylglycerol (ditetradec-7-enoyl, n-C14:1) → 2-Acyl-sn-glycero-3-phosphoglycerol (n-C14:1) + H+ + Tetradecenoate (n-C14:1)  (periplasm)

74. Phospholipase A1 (phosphatidylglycerol, n-C16:1) (periplasm) (PLIPA1G161pp)
   H2O + Phosphatidylglycerol (dihexadec-9-enoyl, n-C16:1) → 2-Acyl-sn-glycero-3-phosphoglycerol (n-C16:1) + H+ + Hexadecenoate (n-C16:1)  (periplasm)

75. Phospholipase A1 (phosphatidylglycerol, n-C18:0) (periplasm) (PLIPA1G180pp)
   H2O + Phosphatidylglycerol (dioctadecanoyl, n-C18:0) → 2-Acyl-sn-glycero-3-phosphoglycerol (n-C18:0) + H+ + Octadecanoate (n-C18:0)  (periplasm)

76. Phospholipase A1 (phosphatidylglycerol, n-C18:1) (periplasm) (PLIPA1G181pp)
   H2O + Phosphatidylglycerol (dioctadec-11-enoyl, n-C18:1) → 2-Acyl-sn-glycero-3-phosphoglycerol (n-C18:1) + H+ + Octadecenoate (n-C18:1)  (periplasm)

77. Sulfite reductase (SO3R)
   5 H+ + 3 Nicotinamide adenine dinucleotide - reduced + Sulfite → 3 H2O + Hydrogen sulfide + 3 Nicotinamide adenine dinucleotide  (cytosol)